Nicotinate and nicotinamide metabolism - Emticicia sp. 21SJ11W-3
KEGG pathway emz00760
Organism: Emticicia sp. 21SJ11W-3 (Prokaryotes > Bacteria > Bacteroidota > Emticicia)
Projected from a reference pathway through KEGG orthologs, so not all of it need apply to this organism.
Class: Metabolism > Metabolism of cofactors and vitamins

NAD biosynthesis, aspartate => quinolinate => NAD (module M00115, complete in this genome):
(1) L-Aspartate => Iminoaspartate. L-Aspartate + Oxygen <=> Iminoaspartate + Hydrogen peroxide (R00481, EC 1.4.3.16). Catalysed by L-aspartate oxidase: nadB (MB380_21415).
(2) Iminoaspartate => Quinolinate. Quinolinate + 2 H2O + Orthophosphate <=> Iminoaspartate + Glycerone phosphate (R04292, EC 2.5.1.72). Catalysed by quinolinate synthase: nadA (MB380_01150).
(3) Quinolinate => Nicotinate D-ribonucleotide. Nicotinate D-ribonucleotide + Diphosphate + CO2 <=> Quinolinate + 5-Phospho-alpha-D-ribose 1-diphosphate (R03348, EC 2.4.2.19). Catalysed by nicotinate-nucleotide pyrophosphorylase (carboxylating): nadC (MB380_18350).
(4) Nicotinate D-ribonucleotide <=> Deamino-NAD+. ATP + Nicotinate D-ribonucleotide <=> Diphosphate + Deamino-NAD+ (R03005, EC 2.7.7.18). Catalysed by nicotinate-nucleotide adenylyltransferase: MB380_00410.
(5) Deamino-NAD+ => NAD+. ATP + Deamino-NAD+ + L-Glutamine + H2O <=> AMP + Diphosphate + NAD+ + L-Glutamate (R00257, EC 6.3.5.1). Catalysed by NAD+ synthase (glutamine-hydrolysing): nadE (MB380_04100).

Further reactions:
  Succinate semialdehyde => Succinate. Succinate semialdehyde + NAD+ + H2O <=> Succinate + NADH + H+ (R00713, EC 1.2.1.16). Catalysed by succinate-semialdehyde dehydrogenase / glutarate-semialdehyde dehydrogenase: MB380_20385.
  Succinate semialdehyde => Succinate. Succinate semialdehyde + NADP+ + H2O <=> Succinate + NADPH + H+ (R00714, EC 1.2.1.16, 1.2.1.79). Catalysed by succinate-semialdehyde dehydrogenase / glutarate-semialdehyde dehydrogenase: MB380_20385.
  Nicotinate D-ribonucleotide => Nicotinate D-ribonucleoside. Nicotinate D-ribonucleotide + H2O <=> Nicotinate D-ribonucleoside + Orthophosphate (R03346, EC 3.1.3.5). Catalysed by 5'/3'-nucleotidase: surE (MB380_11135).
  Nicotinate D-ribonucleoside <=> Nicotinate. Nicotinate D-ribonucleoside + Orthophosphate <=> Nicotinate + alpha-D-Ribose 1-phosphate + H+ (R02295, EC 2.4.2.1). Catalysed by purine-nucleoside phosphorylase: MB380_07930.
  Nicotinamide D-ribonucleotide <=> NAD+. ATP + Nicotinamide D-ribonucleotide <=> Diphosphate + NAD+ (R00137, EC 2.7.7.18). Catalysed by nicotinate-nucleotide adenylyltransferase: MB380_00410.
  NAD+ => NADP+. ATP + NAD+ <=> ADP + NADP+ (R00104, EC 2.7.1.23). Catalysed by NAD+ kinase: MB380_21400.
  NAD+ => Nicotinamide. NAD+ + Histone N6-acetyl-L-lysine + H2O <=> Nicotinamide + Histone-L-lysine + O-Acetyl-ADP-ribose + H+ (R10633, EC 2.3.1.286). Catalysed by NAD-dependent protein deacetylase/lipoamidase: MB380_10755.
  NAD+ => Nicotinamide. NAD+ + Protein N6-acetyl-L-lysine + H2O <=> Nicotinamide + Protein lysine + O-Acetyl-ADP-ribose + H+ (R10634, EC 2.3.1.286). Catalysed by NAD-dependent protein deacetylase/lipoamidase: MB380_10755.
  NAD+ <=> NADP+. NADPH + NAD+ + H+ <=> NADP+ + NADH + H+ (R13176, EC 7.1.1.1). Catalysed by proton-translocating NAD(P)+ transhydrogenase subunit alpha: MB380_17480, MB380_17485; proton-translocating NAD(P)+ transhydrogenase subunit beta: MB380_17490.
  Nicotinamide D-ribonucleotide => Nicotinamide-beta-riboside. Nicotinamide D-ribonucleotide + H2O <=> Nicotinamide-beta-riboside + Orthophosphate (R02323, EC 3.1.3.5). Catalysed by 5'/3'-nucleotidase: surE.
  Nicotinamide-beta-riboside <=> Nicotinamide. Nicotinamide-beta-riboside + Orthophosphate <=> Nicotinamide + alpha-D-Ribose 1-phosphate (R02294, EC 2.4.2.1). Catalysed by purine-nucleoside phosphorylase: MB380_07930.

Modules complete in this genome:
  NAD biosynthesis, aspartate => quinolinate => NAD (M00115)
